Tyrosine, Tryptophan, and Phenylalanine Metabolism in Bacillus glycinifermentans
Subsystem of EMBL GEMs Bacillus glycinifermentans, a genome-scale metabolic model of Bacillus glycinifermentans. It holds 17 reactions and 24 genes.
The model file names no subsystems; reactions are grouped by the subsystem or pathway that their identifiers have in BiGG, VMH, KEGG or MetaCyc, so a group may be only a fragment of its pathway.

1. 3-deoxy-D-arabino-heptulosonate 7-phosphate synthetase, EC 2.5.1.54
   D-Erythrose 4-phosphate + H2O + Phosphoenolpyruvate => 2-Dehydro-3-deoxy-D-arabino-heptonate 7-phosphate + Phosphate  (cytosol)
   Genes: EQZ20_RS17640 [WP_046129274_1]

2. 3-dehydroquinate synthase, EC 4.2.3.4
   2-Dehydro-3-deoxy-D-arabino-heptonate 7-phosphate => 3-Dehydroquinate + Phosphate  (cytosol)
   Genes: aroB [WP_046129878_1]

3. 3-dehydroquinate dehydratase, irreversible, EC 4.2.1.10
   3-Dehydroquinate => 3-Dehydroshikimate + H2O  (cytosol)
   Genes: aroQ [WP_046131891_1] or WP_099047024.1

4. Shikimate dehydrogenase, EC 1.1.1.282
   3-Dehydroshikimate + H+ + NADPH <=> NADP+ + Shikimate  (cytosol)
   Genes: aroE [WP_046131757_1]

5. Shikimate kinase, EC 2.7.1.71
   ATP + Shikimate => ADP + H+ + Shikimate 5-phosphate  (cytosol)
   Genes: EQZ20_RS02050 [WP_046130897_1]

6. 3-phosphoshikimate 1-carboxyvinyltransferase, EC 2.5.1.19
   Phosphoenolpyruvate + Shikimate 5-phosphate <=> 5-O-(1-Carboxyvinyl)-3-phosphoshikimate + Phosphate  (cytosol)
   Genes: aroA [WP_046129888_1]

7. Chorismate synthase, EC 4.2.3.5
   5-O-(1-Carboxyvinyl)-3-phosphoshikimate => Chorismate + Phosphate  (cytosol)
   Genes: aroC [WP_046129877_1]

8. Anthranilate synthase, EC 4.1.3.27
   Chorismate + L-Glutamine => Anthranilate + L-Glutamate + H+ + Pyruvate  (cytosol)
   Genes: trpE [WP_046129880_1] and pabA [WP_046131814_1]

9. Anthranilate phosphoribosyltransferase, EC 2.4.2.18
   Anthranilate + 5-Phospho-alpha-D-ribose 1-diphosphate => Diphosphate + N-(5-Phospho-D-ribosyl)anthranilate  (cytosol)
   Genes: trpD [WP_065894561_1]

10. Phosphoribosylanthranilate isomerase (irreversible), EC 5.3.1.24
   N-(5-Phospho-D-ribosyl)anthranilate => 1-(2-Carboxyphenylamino)-1-deoxy-D-ribulose 5-phosphate  (cytosol)
   Genes: EQZ20_RS13510 [WP_046129883_1]

11. Indole-3-glycerol-phosphate synthase, EC 4.1.1.48
   1-(2-Carboxyphenylamino)-1-deoxy-D-ribulose 5-phosphate + H+ => C'-(3-Indolyl)-glycerol 3-phosphate + CO2 + H2O  (cytosol)
   Genes: trpC [WP_046129882_1]

12. Tryptophan synthase (indoleglycerol phosphate), EC 4.2.1.20
   C'-(3-Indolyl)-glycerol 3-phosphate + L-Serine => Glyceraldehyde 3-phosphate + H2O + L-Tryptophan  (cytosol)
   Genes: trpB [WP_046129884_1] and trpA [WP_082094054_1]

13. Phenylalanine transaminase, EC 2.6.1.9
   2-Oxoglutarate + L-Phenylalanine <=> L-Glutamate + Phenylpyruvate  (cytosol)
   Genes: hisH [WP_046129495_1] or hisC [WP_046129886_1] or EQZ20_RS02240 [WP_046130935_1] or pdxR [WP_046131596_1] or WP_082094082.1

14. Tyrosine transaminase, EC 2.6.1.1, 2.6.1.5, 2.6.1.57
   2-Oxoglutarate + L-Tyrosine <=> 3-(4-Hydroxyphenyl)pyruvate + L-Glutamate  (cytosol)
   Genes: hisH [WP_046129495_1] or hisC [WP_046129886_1] or pdxR [WP_046131596_1] or WP_082094082.1

15. Chorismate mutase, EC 5.4.99.5
   Chorismate => Prephenate  (cytosol)
   Genes: EQZ20_RS17640 [WP_046129274_1] or aroH [WP_046129879_1] or EQZ20_RS16325 [WP_046132076_1]

16. Prephenate dehydrogenase, EC 1.3.1.12
   NAD+ + Prephenate => 3-(4-Hydroxyphenyl)pyruvate + CO2 + NADH  (cytosol)
   Genes: EQZ20_RS13490 [WP_046129887_1]

17. Prephenate dehydratase, EC 4.2.1.91
   H+ + Prephenate => CO2 + H2O + Phenylpyruvate  (cytosol)
   Genes: pheA [WP_046132151_1]